One subsystem of AGORA2 Bacteroides fragilis ERR2221134, a genome-scale metabolic model of Bacteroides fragilis ERR2221134, version 2.01: 137 reactions and 99 genes.

reaction | equation | compartment | EC | gene rule | PMID
Demand for ATP, Cytosolic | ATP + H2O -> ADP + H+ + phosphate | cytosol | - | - | -
DNA replication | -> DNA replication | cytosol | - | ERR2221134.contigs.RAST.CDS.2568 and ERR2221134.contigs.RAST.CDS.1029 and ERR2221134.contigs.RAST.CDS.2334 and ERR2221134.contigs.RAST.CDS.538 and ERR2221134.contigs.RAST.CDS.851 and ERR2221134.contigs.RAST.CDS.2953 and ERR2221134.contigs.RAST.CDS.4125 and ERR2221134.contigs.RAST.CDS.2007 and ERR2221134.contigs.RAST.CDS.1903 and ERR2221134.contigs.RAST.CDS.4118 and unknown gene and ERR2221134.contigs.RAST.CDS.1278 and unknown gene and ERR2221134.contigs.RAST.CDS.3080 and ERR2221134.contigs.RAST.CDS.3401 and unknown gene and (ERR2221134.contigs.RAST.CDS.106 or ERR2221134.contigs.RAST.CDS.2122 or ERR2221134.contigs.RAST.CDS.140) and unknown gene and ERR2221134.contigs.RAST.CDS.1495 and ERR2221134.contigs.RAST.CDS.702 and ERR2221134.contigs.RAST.CDS.4111 and unknown genes | -
Protein biosynthesis | -> Protein biosynthesis | cytosol | - | ERR2221134.contigs.RAST.CDS.1549 and ERR2221134.contigs.RAST.CDS.984 and ERR2221134.contigs.RAST.CDS.2299 and ERR2221134.contigs.RAST.CDS.999 and ERR2221134.contigs.RAST.CDS.4029 and ERR2221134.contigs.RAST.CDS.1904 and ERR2221134.contigs.RAST.CDS.647 and ERR2221134.contigs.RAST.CDS.573 and ERR2221134.contigs.RAST.CDS.989 and ERR2221134.contigs.RAST.CDS.1650 and ERR2221134.contigs.RAST.CDS.998 and ERR2221134.contigs.RAST.CDS.1546 and ERR2221134.contigs.RAST.CDS.1120 and ERR2221134.contigs.RAST.CDS.985 and ERR2221134.contigs.RAST.CDS.1568 and ERR2221134.contigs.RAST.CDS.972 and ERR2221134.contigs.RAST.CDS.991 and ERR2221134.contigs.RAST.CDS.3580 and ERR2221134.contigs.RAST.CDS.2554 and ERR2221134.contigs.RAST.CDS.982 and ERR2221134.contigs.RAST.CDS.980 and ERR2221134.contigs.RAST.CDS.987 and ERR2221134.contigs.RAST.CDS.1119 and ERR2221134.contigs.RAST.CDS.497 and ERR2221134.contigs.RAST.CDS.1544 and unknown gene and ERR2221134.contigs.RAST.CDS.1820 and unknown gene and ERR2221134.contigs.RAST.CDS.610 and ERR2221134.contigs.RAST.CDS.2553 and ERR2221134.contigs.RAST.CDS.975 and ERR2221134.contigs.RAST.CDS.1013 and unknown gene and ERR2221134.contigs.RAST.CDS.1011 and ERR2221134.contigs.RAST.CDS.973 and ERR2221134.contigs.RAST.CDS.979 and ERR2221134.contigs.RAST.CDS.1002 and ERR2221134.contigs.RAST.CDS.1012 and ERR2221134.contigs.RAST.CDS.993 and ERR2221134.contigs.RAST.CDS.1545 and ERR2221134.contigs.RAST.CDS.1276 and ERR2221134.contigs.RAST.CDS.970 and ERR2221134.contigs.RAST.CDS.986 and ERR2221134.contigs.RAST.CDS.1020 and ERR2221134.contigs.RAST.CDS.988 and ERR2221134.contigs.RAST.CDS.1690 and ERR2221134.contigs.RAST.CDS.1312 and unknown gene and ERR2221134.contigs.RAST.CDS.1212 and ERR2221134.contigs.RAST.CDS.990 and ERR2221134.contigs.RAST.CDS.3514 and ERR2221134.contigs.RAST.CDS.170 and ERR2221134.contigs.RAST.CDS.2584 and ERR2221134.contigs.RAST.CDS.983 and ERR2221134.contigs.RAST.CDS.1652 and ERR2221134.contigs.RAST.CDS.995 and ERR2221134.contigs.RAST.CDS.4094 and ERR2221134.contigs.RAST.CDS.2263 and ERR2221134.contigs.RAST.CDS.992 and ERR2221134.contigs.RAST.CDS.3092 and ERR2221134.contigs.RAST.CDS.974 and ERR2221134.contigs.RAST.CDS.996 and ERR2221134.contigs.RAST.CDS.1462 and ERR2221134.contigs.RAST.CDS.2510 and ERR2221134.contigs.RAST.CDS.1122 and ERR2221134.contigs.RAST.CDS.994 and ERR2221134.contigs.RAST.CDS.1001 and ERR2221134.contigs.RAST.CDS.4144 and ERR2221134.contigs.RAST.CDS.997 and ERR2221134.contigs.RAST.CDS.4145 and ERR2221134.contigs.RAST.CDS.1651 and unknown gene and ERR2221134.contigs.RAST.CDS.1025 and unknown gene and ERR2221134.contigs.RAST.CDS.3353 and ERR2221134.contigs.RAST.CDS.981 and ERR2221134.contigs.RAST.CDS.2552 | -
RNA transcription | -> RNA transcription | cytosol | - | ERR2221134.contigs.RAST.CDS.1877 and ERR2221134.contigs.RAST.CDS.173 and ERR2221134.contigs.RAST.CDS.2746 and unknown genes and ERR2221134.contigs.RAST.CDS.1010 and ERR2221134.contigs.RAST.CDS.1009 and ERR2221134.contigs.RAST.CDS.745 and unknown gene and ERR2221134.contigs.RAST.CDS.4117 and unknown gene and ERR2221134.contigs.RAST.CDS.1836 and ERR2221134.contigs.RAST.CDS.971 | -
Boundary reactions, cytosol, leaves the system: 4-Hydroxy-benzyl alcohol; 5-deoxyribose; 5-Methylthio-D-ribose.
Boundary reactions, extracellular space, both ways: meso-2,6-Diaminoheptanedioate; 2-Oxobutanoate; 4-Aminobutanoate; 7-Dehydrochenodeoxycholate; 3alpha,12alpha-Dihydroxy-7-oxo-5beta-cholanate; chenodeoxycholate; lithocholate; Tyr-194 of apo-glycogenin protein (primer for glycogen synthesis); Acetate; N-acetylneuraminate; Adenine; Adenosine; Adenosylcobalamin; L-alanine; Amylopectin, 900 repeat units; amylose (n=300 repeat units, alpha-1,4-glc); L-arabinose; Arabinoxylan; Arabinotriose; L-arginine; Arsenobetaine; benzoate; Benzamide; calcium(2+); Cob(I)alamin; Cob(II)alamin; Cadmium; Cholate; Citrate; Chloride; Carbon dioxide; Co2+; chromate; crotonobetaine; Cu2+; L-cysteine; Cytidine; 2-deoxyadenosine; deoxycholic acid; Deoxycytidine; Dextrin; Deoxyguanosine; Deoxyinosine; Dimethylamine; Deoxyuridine; Fe2+; Fe3+; Formate; D-Fructose; Fumarate; D-Galactose; D-Galacturonate; D-Glucosamine; gamma-butyrobetaine; glycolaldehyde; D-glucose; D-glucuronate; L-glutamate; glycine betaine; Glycerol; glycogen, structure 2 (glycogenin-1,6-{7[1,4-Glc], 4[1,4-Glc]}); glycogen, structure 4 (glycogenin-1,6-{2[1,4-Glc], [1,4-Glc]}); glycogen, structure 5 (glycogenin-2[1,4-Glc]); Guanosine; Oxidized glutathione; proton; Hydrogen; Water; Hydrogen sulfide; Hg2+; Indole; Inosine; Isobutyrate, 2-Methylpropanoate; Isocaproate; Isovalerate, 3-Methylbutanoate; potassium; Kestose (2 fru, 1 glc inulin-type fructo-oligosaccharide); Kestopentaose (4 fru, 1 glc inulin-type fructo-oligosaccharide); Kestotetraose (3 fru, 1 glc inulin-type fructo-oligosaccharide); D-lactate; L-lactate; Lactose; L-leucine; L-lysine; Maltose; maltotriose; D-Mannose; mannotriose (beta-1,4); Melibiose; L-methionine; magnesium; Mn2+; Menaquinone 7; Menaquinone 8; Sodium; Ammonium; O2; phenylacetate; Lead; L-phenylalanine; Protoheme; hydrogenphosphate; Propionate; Diphosphate; L-proline; Putrescine; Pyruvate; Raffinose; L-serine; sulfate; Spermidine; starch, structure 1 (1,6-{7[1,4-Glc], 4[1,4-Glc]}); starch, structure 2 (1,6-{2[1,4-Glc], [1,4-Glc]}); Stachyose; Succinate; Sucrose; Thymidine; L-tryptophan; thiosulfate(2-); tetradecanoate (n-C14:0); uracil; Urea; Uridine; L-valine; Xanthine; aldehydo-D-xylose; Xylooligosaccharide, xylotetraose; Zinc.
Boundary reactions, cytosol, both ways: Produced biomass; Reduced glutathione.

Subsystem: Exchange/demand reaction